ecModel_batch_curated (Yeast-Species-GEMs, ec_Schizosaccharomyces_pombe_GEM): Glycerophospholipid metabolism (part 3 of 6)
Organism: Schizosaccharomyces pombe
697 reactions and 37 genes.

reaction | equation | compartment | EC | gene rule | PMID
arm_r_3034: PC phospholipase B (1-16:0, 2-16:1), cell envelope (arm) | phosphatidylcholine (1-16:0, 2-16:1) + H2O => pmet_r_3034 | cell envelope | - | PLB2_SCHPO or PLB7_SCHPO or PLB6_SCHPO or PLB7_SCHPO or PLB1_SCHPO or PLB5_SCHPO | -
r_3034No1: PC phospholipase B (1-16:0, 2-16:1), cell envelope (No1) | pmet_r_3034 [cell envelope] + 2.05e-05 prot_O13857 [cytoplasm] => H+ [cell envelope] + 1-acylglycerophosphocholine (16:0) [cell envelope] + palmitoleate [cell envelope] | several | - | PLB2_SCHPO | -
arm_r_3042: LPC phospholipase B (16:0), cell envelope (arm) | H2O + 1-acylglycerophosphocholine (16:0) => pmet_r_3042 | cell envelope | - | PLB2_SCHPO or PLB7_SCHPO or PLB6_SCHPO or PLB7_SCHPO or PLB1_SCHPO or PLB5_SCHPO | -
r_3042No1: LPC phospholipase B (16:0), cell envelope (No1) | 2.05e-05 prot_O13857 [cytoplasm] + pmet_r_3042 [cell envelope] => H+ [cell envelope] + sn-glycero-3-phosphocholine [cell envelope] + palmitate [cell envelope] | several | - | PLB2_SCHPO | -
r_3042No2: LPC phospholipase B (16:0), cell envelope (No2) | 2.05e-05 prot_P0CU03 [cytoplasm] + pmet_r_3042 [cell envelope] => H+ [cell envelope] + sn-glycero-3-phosphocholine [cell envelope] + palmitate [cell envelope] | several | - | PLB7_SCHPO | -
r_3042No3: LPC phospholipase B (16:0), cell envelope (No3) | 2.05e-05 prot_Q9UTH5 [cytoplasm] + pmet_r_3042 [cell envelope] => H+ [cell envelope] + sn-glycero-3-phosphocholine [cell envelope] + palmitate [cell envelope] | several | - | PLB6_SCHPO | -
r_3042No4: LPC phospholipase B (16:0), cell envelope (No4) | 2.05e-05 prot_P78854 [cytoplasm] + pmet_r_3042 [cell envelope] => H+ [cell envelope] + sn-glycero-3-phosphocholine [cell envelope] + palmitate [cell envelope] | several | - | PLB7_SCHPO | -
r_3042No5: LPC phospholipase B (16:0), cell envelope (No5) | 2.05e-05 prot_Q9Y7N6 [cytoplasm] + pmet_r_3042 [cell envelope] => H+ [cell envelope] + sn-glycero-3-phosphocholine [cell envelope] + palmitate [cell envelope] | several | - | PLB1_SCHPO | -
r_3034No2: PC phospholipase B (1-16:0, 2-16:1), cell envelope (No2) | pmet_r_3034 [cell envelope] + 2.05e-05 prot_P0CU03 [cytoplasm] => H+ [cell envelope] + 1-acylglycerophosphocholine (16:0) [cell envelope] + palmitoleate [cell envelope] | several | - | PLB7_SCHPO | -
r_3034No3: PC phospholipase B (1-16:0, 2-16:1), cell envelope (No3) | pmet_r_3034 [cell envelope] + 2.05e-05 prot_Q9UTH5 [cytoplasm] => H+ [cell envelope] + 1-acylglycerophosphocholine (16:0) [cell envelope] + palmitoleate [cell envelope] | several | - | PLB6_SCHPO | -
r_3034No4: PC phospholipase B (1-16:0, 2-16:1), cell envelope (No4) | pmet_r_3034 [cell envelope] + 2.05e-05 prot_P78854 [cytoplasm] => H+ [cell envelope] + 1-acylglycerophosphocholine (16:0) [cell envelope] + palmitoleate [cell envelope] | several | - | PLB7_SCHPO | -
r_3034No5: PC phospholipase B (1-16:0, 2-16:1), cell envelope (No5) | pmet_r_3034 [cell envelope] + 2.05e-05 prot_Q9Y7N6 [cytoplasm] => H+ [cell envelope] + 1-acylglycerophosphocholine (16:0) [cell envelope] + palmitoleate [cell envelope] | several | - | PLB1_SCHPO | -
arm_r_3035: PC phospholipase B (1-16:1, 2-16:1), cell envelope (arm) | H2O + phosphatidylcholine (1-16:1, 2-16:1) => pmet_r_3035 | cell envelope | - | PLB2_SCHPO or PLB7_SCHPO or PLB6_SCHPO or PLB7_SCHPO or PLB1_SCHPO or PLB5_SCHPO | -
r_3035No1: PC phospholipase B (1-16:1, 2-16:1), cell envelope (No1) | 2.05e-05 prot_O13857 [cytoplasm] + pmet_r_3035 [cell envelope] => H+ [cell envelope] + palmitoleate [cell envelope] + 1-acylglycerophosphocholine (16:1) [cell envelope] | several | - | PLB2_SCHPO | -
arm_r_3043: LPC phospholipase B (16:1), cell envelope (arm) | H2O + 1-acylglycerophosphocholine (16:1) => pmet_r_3043 | cell envelope | - | PLB2_SCHPO or PLB7_SCHPO or PLB6_SCHPO or PLB7_SCHPO or PLB1_SCHPO or PLB5_SCHPO | -
r_3043No1: LPC phospholipase B (16:1), cell envelope (No1) | 2.05e-05 prot_O13857 [cytoplasm] + pmet_r_3043 [cell envelope] => H+ [cell envelope] + sn-glycero-3-phosphocholine [cell envelope] + palmitoleate [cell envelope] | several | - | PLB2_SCHPO | -
r_3043No2: LPC phospholipase B (16:1), cell envelope (No2) | 2.05e-05 prot_P0CU03 [cytoplasm] + pmet_r_3043 [cell envelope] => H+ [cell envelope] + sn-glycero-3-phosphocholine [cell envelope] + palmitoleate [cell envelope] | several | - | PLB7_SCHPO | -
r_3043No3: LPC phospholipase B (16:1), cell envelope (No3) | 2.05e-05 prot_Q9UTH5 [cytoplasm] + pmet_r_3043 [cell envelope] => H+ [cell envelope] + sn-glycero-3-phosphocholine [cell envelope] + palmitoleate [cell envelope] | several | - | PLB6_SCHPO | -
r_3043No4: LPC phospholipase B (16:1), cell envelope (No4) | 2.05e-05 prot_P78854 [cytoplasm] + pmet_r_3043 [cell envelope] => H+ [cell envelope] + sn-glycero-3-phosphocholine [cell envelope] + palmitoleate [cell envelope] | several | - | PLB7_SCHPO | -
r_3043No5: LPC phospholipase B (16:1), cell envelope (No5) | 2.05e-05 prot_Q9Y7N6 [cytoplasm] + pmet_r_3043 [cell envelope] => H+ [cell envelope] + sn-glycero-3-phosphocholine [cell envelope] + palmitoleate [cell envelope] | several | - | PLB1_SCHPO | -
r_3035No2: PC phospholipase B (1-16:1, 2-16:1), cell envelope (No2) | 2.05e-05 prot_P0CU03 [cytoplasm] + pmet_r_3035 [cell envelope] => H+ [cell envelope] + palmitoleate [cell envelope] + 1-acylglycerophosphocholine (16:1) [cell envelope] | several | - | PLB7_SCHPO | -
r_3035No3: PC phospholipase B (1-16:1, 2-16:1), cell envelope (No3) | 2.05e-05 prot_Q9UTH5 [cytoplasm] + pmet_r_3035 [cell envelope] => H+ [cell envelope] + palmitoleate [cell envelope] + 1-acylglycerophosphocholine (16:1) [cell envelope] | several | - | PLB6_SCHPO | -
r_3035No4: PC phospholipase B (1-16:1, 2-16:1), cell envelope (No4) | 2.05e-05 prot_P78854 [cytoplasm] + pmet_r_3035 [cell envelope] => H+ [cell envelope] + palmitoleate [cell envelope] + 1-acylglycerophosphocholine (16:1) [cell envelope] | several | - | PLB7_SCHPO | -
r_3035No5: PC phospholipase B (1-16:1, 2-16:1), cell envelope (No5) | 2.05e-05 prot_Q9Y7N6 [cytoplasm] + pmet_r_3035 [cell envelope] => H+ [cell envelope] + palmitoleate [cell envelope] + 1-acylglycerophosphocholine (16:1) [cell envelope] | several | - | PLB1_SCHPO | -
arm_r_3036: PC phospholipase B (1-18:0, 2-16:1), cell envelope (arm) | H2O + phosphatidylcholine (1-18:0, 2-16:1) => pmet_r_3036 | cell envelope | - | PLB2_SCHPO or PLB7_SCHPO or PLB6_SCHPO or PLB7_SCHPO or PLB1_SCHPO or PLB5_SCHPO | -
r_3036No1: PC phospholipase B (1-18:0, 2-16:1), cell envelope (No1) | 2.05e-05 prot_O13857 [cytoplasm] + pmet_r_3036 [cell envelope] => H+ [cell envelope] + palmitoleate [cell envelope] + 1-acylglycerophosphocholine (18:0) [cell envelope] | several | - | PLB2_SCHPO | -
arm_r_3044: LPC phospholipase B (18:0), cell envelope (arm) | H2O + 1-acylglycerophosphocholine (18:0) => pmet_r_3044 | cell envelope | - | PLB2_SCHPO or PLB7_SCHPO or PLB6_SCHPO or PLB7_SCHPO or PLB1_SCHPO or PLB5_SCHPO | -
r_3044No1: LPC phospholipase B (18:0), cell envelope (No1) | 2.05e-05 prot_O13857 [cytoplasm] + pmet_r_3044 [cell envelope] => H+ [cell envelope] + sn-glycero-3-phosphocholine [cell envelope] + stearate [cell envelope] | several | - | PLB2_SCHPO | -
r_3044No2: LPC phospholipase B (18:0), cell envelope (No2) | 2.05e-05 prot_P0CU03 [cytoplasm] + pmet_r_3044 [cell envelope] => H+ [cell envelope] + sn-glycero-3-phosphocholine [cell envelope] + stearate [cell envelope] | several | - | PLB7_SCHPO | -
r_3044No3: LPC phospholipase B (18:0), cell envelope (No3) | 2.05e-05 prot_Q9UTH5 [cytoplasm] + pmet_r_3044 [cell envelope] => H+ [cell envelope] + sn-glycero-3-phosphocholine [cell envelope] + stearate [cell envelope] | several | - | PLB6_SCHPO | -
r_3044No4: LPC phospholipase B (18:0), cell envelope (No4) | 2.05e-05 prot_P78854 [cytoplasm] + pmet_r_3044 [cell envelope] => H+ [cell envelope] + sn-glycero-3-phosphocholine [cell envelope] + stearate [cell envelope] | several | - | PLB7_SCHPO | -
r_3044No5: LPC phospholipase B (18:0), cell envelope (No5) | 2.05e-05 prot_Q9Y7N6 [cytoplasm] + pmet_r_3044 [cell envelope] => H+ [cell envelope] + sn-glycero-3-phosphocholine [cell envelope] + stearate [cell envelope] | several | - | PLB1_SCHPO | -
r_3036No2: PC phospholipase B (1-18:0, 2-16:1), cell envelope (No2) | 2.05e-05 prot_P0CU03 [cytoplasm] + pmet_r_3036 [cell envelope] => H+ [cell envelope] + palmitoleate [cell envelope] + 1-acylglycerophosphocholine (18:0) [cell envelope] | several | - | PLB7_SCHPO | -
r_3036No3: PC phospholipase B (1-18:0, 2-16:1), cell envelope (No3) | 2.05e-05 prot_Q9UTH5 [cytoplasm] + pmet_r_3036 [cell envelope] => H+ [cell envelope] + palmitoleate [cell envelope] + 1-acylglycerophosphocholine (18:0) [cell envelope] | several | - | PLB6_SCHPO | -
r_3036No4: PC phospholipase B (1-18:0, 2-16:1), cell envelope (No4) | 2.05e-05 prot_P78854 [cytoplasm] + pmet_r_3036 [cell envelope] => H+ [cell envelope] + palmitoleate [cell envelope] + 1-acylglycerophosphocholine (18:0) [cell envelope] | several | - | PLB7_SCHPO | -
r_3036No5: PC phospholipase B (1-18:0, 2-16:1), cell envelope (No5) | 2.05e-05 prot_Q9Y7N6 [cytoplasm] + pmet_r_3036 [cell envelope] => H+ [cell envelope] + palmitoleate [cell envelope] + 1-acylglycerophosphocholine (18:0) [cell envelope] | several | - | PLB1_SCHPO | -
arm_r_3037: PC phospholipase B (1-18:1, 2-16:1), cell envelope (arm) | H2O + phosphatidylcholine (1-18:1, 2-16:1) => pmet_r_3037 | cell envelope | - | PLB2_SCHPO or PLB7_SCHPO or PLB6_SCHPO or PLB7_SCHPO or PLB1_SCHPO or PLB5_SCHPO | -
r_3037No1: PC phospholipase B (1-18:1, 2-16:1), cell envelope (No1) | 2.05e-05 prot_O13857 [cytoplasm] + pmet_r_3037 [cell envelope] => H+ [cell envelope] + palmitoleate [cell envelope] + 1-acylglycerophosphocholine (18:1) [cell envelope] | several | - | PLB2_SCHPO | -
arm_r_3045: LPC phospholipase B (18:1), cell envelope (arm) | H2O + 1-acylglycerophosphocholine (18:1) => pmet_r_3045 | cell envelope | - | PLB2_SCHPO or PLB7_SCHPO or PLB6_SCHPO or PLB7_SCHPO or PLB1_SCHPO or PLB5_SCHPO | -
r_3045No1: LPC phospholipase B (18:1), cell envelope (No1) | 2.05e-05 prot_O13857 [cytoplasm] + pmet_r_3045 [cell envelope] => H+ [cell envelope] + sn-glycero-3-phosphocholine [cell envelope] + oleate [cell envelope] | several | - | PLB2_SCHPO | -
r_3045No2: LPC phospholipase B (18:1), cell envelope (No2) | 2.05e-05 prot_P0CU03 [cytoplasm] + pmet_r_3045 [cell envelope] => H+ [cell envelope] + sn-glycero-3-phosphocholine [cell envelope] + oleate [cell envelope] | several | - | PLB7_SCHPO | -
r_3045No3: LPC phospholipase B (18:1), cell envelope (No3) | 2.05e-05 prot_Q9UTH5 [cytoplasm] + pmet_r_3045 [cell envelope] => H+ [cell envelope] + sn-glycero-3-phosphocholine [cell envelope] + oleate [cell envelope] | several | - | PLB6_SCHPO | -
r_3045No4: LPC phospholipase B (18:1), cell envelope (No4) | 2.05e-05 prot_P78854 [cytoplasm] + pmet_r_3045 [cell envelope] => H+ [cell envelope] + sn-glycero-3-phosphocholine [cell envelope] + oleate [cell envelope] | several | - | PLB7_SCHPO | -
r_3045No5: LPC phospholipase B (18:1), cell envelope (No5) | 2.05e-05 prot_Q9Y7N6 [cytoplasm] + pmet_r_3045 [cell envelope] => H+ [cell envelope] + sn-glycero-3-phosphocholine [cell envelope] + oleate [cell envelope] | several | - | PLB1_SCHPO | -
r_3037No2: PC phospholipase B (1-18:1, 2-16:1), cell envelope (No2) | 2.05e-05 prot_P0CU03 [cytoplasm] + pmet_r_3037 [cell envelope] => H+ [cell envelope] + palmitoleate [cell envelope] + 1-acylglycerophosphocholine (18:1) [cell envelope] | several | - | PLB7_SCHPO | -
r_3037No3: PC phospholipase B (1-18:1, 2-16:1), cell envelope (No3) | 2.05e-05 prot_Q9UTH5 [cytoplasm] + pmet_r_3037 [cell envelope] => H+ [cell envelope] + palmitoleate [cell envelope] + 1-acylglycerophosphocholine (18:1) [cell envelope] | several | - | PLB6_SCHPO | -
r_3037No4: PC phospholipase B (1-18:1, 2-16:1), cell envelope (No4) | 2.05e-05 prot_P78854 [cytoplasm] + pmet_r_3037 [cell envelope] => H+ [cell envelope] + palmitoleate [cell envelope] + 1-acylglycerophosphocholine (18:1) [cell envelope] | several | - | PLB7_SCHPO | -
r_3037No5: PC phospholipase B (1-18:1, 2-16:1), cell envelope (No5) | 2.05e-05 prot_Q9Y7N6 [cytoplasm] + pmet_r_3037 [cell envelope] => H+ [cell envelope] + palmitoleate [cell envelope] + 1-acylglycerophosphocholine (18:1) [cell envelope] | several | - | PLB1_SCHPO | -
arm_r_3038: PC phospholipase B (1-16:0, 2-18:1), cell envelope (arm) | H2O + phosphatidylcholine (1-16:0, 2-18:1) => pmet_r_3038 | cell envelope | - | PLB2_SCHPO or PLB7_SCHPO or PLB6_SCHPO or PLB7_SCHPO or PLB1_SCHPO or PLB5_SCHPO | -
r_3038No1: PC phospholipase B (1-16:0, 2-18:1), cell envelope (No1) | 2.05e-05 prot_O13857 [cytoplasm] + pmet_r_3038 [cell envelope] => H+ [cell envelope] + 1-acylglycerophosphocholine (16:0) [cell envelope] + oleate [cell envelope] | several | - | PLB2_SCHPO | -
r_3038No2: PC phospholipase B (1-16:0, 2-18:1), cell envelope (No2) | 2.05e-05 prot_P0CU03 [cytoplasm] + pmet_r_3038 [cell envelope] => H+ [cell envelope] + 1-acylglycerophosphocholine (16:0) [cell envelope] + oleate [cell envelope] | several | - | PLB7_SCHPO | -
r_3038No3: PC phospholipase B (1-16:0, 2-18:1), cell envelope (No3) | 2.05e-05 prot_Q9UTH5 [cytoplasm] + pmet_r_3038 [cell envelope] => H+ [cell envelope] + 1-acylglycerophosphocholine (16:0) [cell envelope] + oleate [cell envelope] | several | - | PLB6_SCHPO | -
r_3038No4: PC phospholipase B (1-16:0, 2-18:1), cell envelope (No4) | 2.05e-05 prot_P78854 [cytoplasm] + pmet_r_3038 [cell envelope] => H+ [cell envelope] + 1-acylglycerophosphocholine (16:0) [cell envelope] + oleate [cell envelope] | several | - | PLB7_SCHPO | -
r_3038No5: PC phospholipase B (1-16:0, 2-18:1), cell envelope (No5) | 2.05e-05 prot_Q9Y7N6 [cytoplasm] + pmet_r_3038 [cell envelope] => H+ [cell envelope] + 1-acylglycerophosphocholine (16:0) [cell envelope] + oleate [cell envelope] | several | - | PLB1_SCHPO | -
arm_r_3039: PC phospholipase B (1-16:1, 2-18:1), cell envelope (arm) | H2O + phosphatidylcholine (1-16:1, 2-18:1) => pmet_r_3039 | cell envelope | - | PLB2_SCHPO or PLB7_SCHPO or PLB6_SCHPO or PLB7_SCHPO or PLB1_SCHPO or PLB5_SCHPO | -
r_3039No1: PC phospholipase B (1-16:1, 2-18:1), cell envelope (No1) | 2.05e-05 prot_O13857 [cytoplasm] + pmet_r_3039 [cell envelope] => H+ [cell envelope] + 1-acylglycerophosphocholine (16:1) [cell envelope] + oleate [cell envelope] | several | - | PLB2_SCHPO | -
r_3039No2: PC phospholipase B (1-16:1, 2-18:1), cell envelope (No2) | 2.05e-05 prot_P0CU03 [cytoplasm] + pmet_r_3039 [cell envelope] => H+ [cell envelope] + 1-acylglycerophosphocholine (16:1) [cell envelope] + oleate [cell envelope] | several | - | PLB7_SCHPO | -
r_3039No3: PC phospholipase B (1-16:1, 2-18:1), cell envelope (No3) | 2.05e-05 prot_Q9UTH5 [cytoplasm] + pmet_r_3039 [cell envelope] => H+ [cell envelope] + 1-acylglycerophosphocholine (16:1) [cell envelope] + oleate [cell envelope] | several | - | PLB6_SCHPO | -
r_3039No4: PC phospholipase B (1-16:1, 2-18:1), cell envelope (No4) | 2.05e-05 prot_P78854 [cytoplasm] + pmet_r_3039 [cell envelope] => H+ [cell envelope] + 1-acylglycerophosphocholine (16:1) [cell envelope] + oleate [cell envelope] | several | - | PLB7_SCHPO | -
r_3039No5: PC phospholipase B (1-16:1, 2-18:1), cell envelope (No5) | 2.05e-05 prot_Q9Y7N6 [cytoplasm] + pmet_r_3039 [cell envelope] => H+ [cell envelope] + 1-acylglycerophosphocholine (16:1) [cell envelope] + oleate [cell envelope] | several | - | PLB1_SCHPO | -
arm_r_3040: PC phospholipase B (1-18:0, 2-18:1), cell envelope (arm) | H2O + phosphatidylcholine (1-18:0, 2-18:1) => pmet_r_3040 | cell envelope | - | PLB2_SCHPO or PLB7_SCHPO or PLB6_SCHPO or PLB7_SCHPO or PLB1_SCHPO or PLB5_SCHPO | -
r_3040No1: PC phospholipase B (1-18:0, 2-18:1), cell envelope (No1) | 2.05e-05 prot_O13857 [cytoplasm] + pmet_r_3040 [cell envelope] => H+ [cell envelope] + 1-acylglycerophosphocholine (18:0) [cell envelope] + oleate [cell envelope] | several | - | PLB2_SCHPO | -
r_3040No2: PC phospholipase B (1-18:0, 2-18:1), cell envelope (No2) | 2.05e-05 prot_P0CU03 [cytoplasm] + pmet_r_3040 [cell envelope] => H+ [cell envelope] + 1-acylglycerophosphocholine (18:0) [cell envelope] + oleate [cell envelope] | several | - | PLB7_SCHPO | -
r_3040No3: PC phospholipase B (1-18:0, 2-18:1), cell envelope (No3) | 2.05e-05 prot_Q9UTH5 [cytoplasm] + pmet_r_3040 [cell envelope] => H+ [cell envelope] + 1-acylglycerophosphocholine (18:0) [cell envelope] + oleate [cell envelope] | several | - | PLB6_SCHPO | -
r_3040No4: PC phospholipase B (1-18:0, 2-18:1), cell envelope (No4) | 2.05e-05 prot_P78854 [cytoplasm] + pmet_r_3040 [cell envelope] => H+ [cell envelope] + 1-acylglycerophosphocholine (18:0) [cell envelope] + oleate [cell envelope] | several | - | PLB7_SCHPO | -
r_3040No5: PC phospholipase B (1-18:0, 2-18:1), cell envelope (No5) | 2.05e-05 prot_Q9Y7N6 [cytoplasm] + pmet_r_3040 [cell envelope] => H+ [cell envelope] + 1-acylglycerophosphocholine (18:0) [cell envelope] + oleate [cell envelope] | several | - | PLB1_SCHPO | -
arm_r_3041: PC phospholipase B (1-18:1, 2-18:1), cell envelope (arm) | H2O + phosphatidylcholine (1-18:1, 2-18:1) => pmet_r_3041 | cell envelope | - | PLB2_SCHPO or PLB7_SCHPO or PLB6_SCHPO or PLB7_SCHPO or PLB1_SCHPO or PLB5_SCHPO | -
r_3041No1: PC phospholipase B (1-18:1, 2-18:1), cell envelope (No1) | 2.05e-05 prot_O13857 [cytoplasm] + pmet_r_3041 [cell envelope] => H+ [cell envelope] + 1-acylglycerophosphocholine (18:1) [cell envelope] + oleate [cell envelope] | several | - | PLB2_SCHPO | -
r_3041No2: PC phospholipase B (1-18:1, 2-18:1), cell envelope (No2) | 2.05e-05 prot_P0CU03 [cytoplasm] + pmet_r_3041 [cell envelope] => H+ [cell envelope] + 1-acylglycerophosphocholine (18:1) [cell envelope] + oleate [cell envelope] | several | - | PLB7_SCHPO | -
r_3041No3: PC phospholipase B (1-18:1, 2-18:1), cell envelope (No3) | 2.05e-05 prot_Q9UTH5 [cytoplasm] + pmet_r_3041 [cell envelope] => H+ [cell envelope] + 1-acylglycerophosphocholine (18:1) [cell envelope] + oleate [cell envelope] | several | - | PLB6_SCHPO | -
r_3041No4: PC phospholipase B (1-18:1, 2-18:1), cell envelope (No4) | 2.05e-05 prot_P78854 [cytoplasm] + pmet_r_3041 [cell envelope] => H+ [cell envelope] + 1-acylglycerophosphocholine (18:1) [cell envelope] + oleate [cell envelope] | several | - | PLB7_SCHPO | -
r_3041No5: PC phospholipase B (1-18:1, 2-18:1), cell envelope (No5) | 2.05e-05 prot_Q9Y7N6 [cytoplasm] + pmet_r_3041 [cell envelope] => H+ [cell envelope] + 1-acylglycerophosphocholine (18:1) [cell envelope] + oleate [cell envelope] | several | - | PLB1_SCHPO | -
arm_r_3046: PE phospholipase B (1-16:0, 2-16:1), cell envelope (arm) | H2O + phosphatidylethanolamine (1-16:0, 2-16:1) => pmet_r_3046 | cell envelope | - | PLB2_SCHPO or PLB7_SCHPO or PLB6_SCHPO or PLB7_SCHPO or PLB1_SCHPO or PLB5_SCHPO | -
r_3046No1: PE phospholipase B (1-16:0, 2-16:1), cell envelope (No1) | 2.05e-05 prot_O13857 [cytoplasm] + pmet_r_3046 [cell envelope] => H+ [cell envelope] + palmitoleate [cell envelope] + 1-acylglycerophosphoethanolamine (16:0) [cell envelope] | several | - | PLB2_SCHPO | -
arm_r_3054: LPE phospholipase B (16:0), cell envelope (arm) | H2O + 1-acylglycerophosphoethanolamine (16:0) => pmet_r_3054 | cell envelope | - | PLB2_SCHPO or PLB7_SCHPO or PLB6_SCHPO or PLB7_SCHPO or PLB1_SCHPO or PLB5_SCHPO | -
r_3054No1: LPE phospholipase B (16:0), cell envelope (No1) | 2.05e-05 prot_O13857 [cytoplasm] + pmet_r_3054 [cell envelope] => H+ [cell envelope] + palmitate [cell envelope] + sn-glycero-3-phosphoethanolamine [cell envelope] | several | - | PLB2_SCHPO | -
r_3054No2: LPE phospholipase B (16:0), cell envelope (No2) | 2.05e-05 prot_P0CU03 [cytoplasm] + pmet_r_3054 [cell envelope] => H+ [cell envelope] + palmitate [cell envelope] + sn-glycero-3-phosphoethanolamine [cell envelope] | several | - | PLB7_SCHPO | -
r_3054No3: LPE phospholipase B (16:0), cell envelope (No3) | 2.05e-05 prot_Q9UTH5 [cytoplasm] + pmet_r_3054 [cell envelope] => H+ [cell envelope] + palmitate [cell envelope] + sn-glycero-3-phosphoethanolamine [cell envelope] | several | - | PLB6_SCHPO | -
r_3054No4: LPE phospholipase B (16:0), cell envelope (No4) | 2.05e-05 prot_P78854 [cytoplasm] + pmet_r_3054 [cell envelope] => H+ [cell envelope] + palmitate [cell envelope] + sn-glycero-3-phosphoethanolamine [cell envelope] | several | - | PLB7_SCHPO | -
r_3054No5: LPE phospholipase B (16:0), cell envelope (No5) | 2.05e-05 prot_Q9Y7N6 [cytoplasm] + pmet_r_3054 [cell envelope] => H+ [cell envelope] + palmitate [cell envelope] + sn-glycero-3-phosphoethanolamine [cell envelope] | several | - | PLB1_SCHPO | -
r_3046No2: PE phospholipase B (1-16:0, 2-16:1), cell envelope (No2) | 2.05e-05 prot_P0CU03 [cytoplasm] + pmet_r_3046 [cell envelope] => H+ [cell envelope] + palmitoleate [cell envelope] + 1-acylglycerophosphoethanolamine (16:0) [cell envelope] | several | - | PLB7_SCHPO | -
r_3046No3: PE phospholipase B (1-16:0, 2-16:1), cell envelope (No3) | 2.05e-05 prot_Q9UTH5 [cytoplasm] + pmet_r_3046 [cell envelope] => H+ [cell envelope] + palmitoleate [cell envelope] + 1-acylglycerophosphoethanolamine (16:0) [cell envelope] | several | - | PLB6_SCHPO | -
r_3046No4: PE phospholipase B (1-16:0, 2-16:1), cell envelope (No4) | 2.05e-05 prot_P78854 [cytoplasm] + pmet_r_3046 [cell envelope] => H+ [cell envelope] + palmitoleate [cell envelope] + 1-acylglycerophosphoethanolamine (16:0) [cell envelope] | several | - | PLB7_SCHPO | -
r_3046No5: PE phospholipase B (1-16:0, 2-16:1), cell envelope (No5) | 2.05e-05 prot_Q9Y7N6 [cytoplasm] + pmet_r_3046 [cell envelope] => H+ [cell envelope] + palmitoleate [cell envelope] + 1-acylglycerophosphoethanolamine (16:0) [cell envelope] | several | - | PLB1_SCHPO | -
arm_r_3047: PE phospholipase B (1-16:1, 2-16:1), cell envelope (arm) | H2O + phosphatidylethanolamine (1-16:1, 2-16:1) => pmet_r_3047 | cell envelope | - | PLB2_SCHPO or PLB7_SCHPO or PLB6_SCHPO or PLB7_SCHPO or PLB1_SCHPO or PLB5_SCHPO | -
r_3047No1: PE phospholipase B (1-16:1, 2-16:1), cell envelope (No1) | 2.05e-05 prot_O13857 [cytoplasm] + pmet_r_3047 [cell envelope] => H+ [cell envelope] + palmitoleate [cell envelope] + 1-acylglycerophosphoethanolamine (16:1) [cell envelope] | several | - | PLB2_SCHPO | -
arm_r_3055: LPE phospholipase B (16:1), cell envelope (arm) | H2O + 1-acylglycerophosphoethanolamine (16:1) => pmet_r_3055 | cell envelope | - | PLB2_SCHPO or PLB7_SCHPO or PLB6_SCHPO or PLB7_SCHPO or PLB1_SCHPO or PLB5_SCHPO | -
r_3055No1: LPE phospholipase B (16:1), cell envelope (No1) | 2.05e-05 prot_O13857 [cytoplasm] + pmet_r_3055 [cell envelope] => H+ [cell envelope] + palmitoleate [cell envelope] + sn-glycero-3-phosphoethanolamine [cell envelope] | several | - | PLB2_SCHPO | -
r_3055No2: LPE phospholipase B (16:1), cell envelope (No2) | 2.05e-05 prot_P0CU03 [cytoplasm] + pmet_r_3055 [cell envelope] => H+ [cell envelope] + palmitoleate [cell envelope] + sn-glycero-3-phosphoethanolamine [cell envelope] | several | - | PLB7_SCHPO | -
r_3055No3: LPE phospholipase B (16:1), cell envelope (No3) | 2.05e-05 prot_Q9UTH5 [cytoplasm] + pmet_r_3055 [cell envelope] => H+ [cell envelope] + palmitoleate [cell envelope] + sn-glycero-3-phosphoethanolamine [cell envelope] | several | - | PLB6_SCHPO | -
r_3055No4: LPE phospholipase B (16:1), cell envelope (No4) | 2.05e-05 prot_P78854 [cytoplasm] + pmet_r_3055 [cell envelope] => H+ [cell envelope] + palmitoleate [cell envelope] + sn-glycero-3-phosphoethanolamine [cell envelope] | several | - | PLB7_SCHPO | -
r_3055No5: LPE phospholipase B (16:1), cell envelope (No5) | 2.05e-05 prot_Q9Y7N6 [cytoplasm] + pmet_r_3055 [cell envelope] => H+ [cell envelope] + palmitoleate [cell envelope] + sn-glycero-3-phosphoethanolamine [cell envelope] | several | - | PLB1_SCHPO | -
r_3047No2: PE phospholipase B (1-16:1, 2-16:1), cell envelope (No2) | 2.05e-05 prot_P0CU03 [cytoplasm] + pmet_r_3047 [cell envelope] => H+ [cell envelope] + palmitoleate [cell envelope] + 1-acylglycerophosphoethanolamine (16:1) [cell envelope] | several | - | PLB7_SCHPO | -
r_3047No3: PE phospholipase B (1-16:1, 2-16:1), cell envelope (No3) | 2.05e-05 prot_Q9UTH5 [cytoplasm] + pmet_r_3047 [cell envelope] => H+ [cell envelope] + palmitoleate [cell envelope] + 1-acylglycerophosphoethanolamine (16:1) [cell envelope] | several | - | PLB6_SCHPO | -
r_3047No4: PE phospholipase B (1-16:1, 2-16:1), cell envelope (No4) | 2.05e-05 prot_P78854 [cytoplasm] + pmet_r_3047 [cell envelope] => H+ [cell envelope] + palmitoleate [cell envelope] + 1-acylglycerophosphoethanolamine (16:1) [cell envelope] | several | - | PLB7_SCHPO | -
r_3047No5: PE phospholipase B (1-16:1, 2-16:1), cell envelope (No5) | 2.05e-05 prot_Q9Y7N6 [cytoplasm] + pmet_r_3047 [cell envelope] => H+ [cell envelope] + palmitoleate [cell envelope] + 1-acylglycerophosphoethanolamine (16:1) [cell envelope] | several | - | PLB1_SCHPO | -
arm_r_3048: PE phospholipase B (1-18:0, 2-16:1), cell envelope (arm) | H2O + phosphatidylethanolamine (1-18:0, 2-16:1) => pmet_r_3048 | cell envelope | - | PLB2_SCHPO or PLB7_SCHPO or PLB6_SCHPO or PLB7_SCHPO or PLB1_SCHPO or PLB5_SCHPO | -
r_3048No1: PE phospholipase B (1-18:0, 2-16:1), cell envelope (No1) | 2.05e-05 prot_O13857 [cytoplasm] + pmet_r_3048 [cell envelope] => H+ [cell envelope] + palmitoleate [cell envelope] + 1-acylglycerophosphoethanolamine (18:0) [cell envelope] | several | - | PLB2_SCHPO | -
arm_r_3056: LPE phospholipase B (18:0), cell envelope (arm) | H2O + 1-acylglycerophosphoethanolamine (18:0) => pmet_r_3056 | cell envelope | - | PLB2_SCHPO or PLB7_SCHPO or PLB6_SCHPO or PLB7_SCHPO or PLB1_SCHPO or PLB5_SCHPO | -
r_3056No1: LPE phospholipase B (18:0), cell envelope (No1) | 2.05e-05 prot_O13857 [cytoplasm] + pmet_r_3056 [cell envelope] => H+ [cell envelope] + stearate [cell envelope] + sn-glycero-3-phosphoethanolamine [cell envelope] | several | - | PLB2_SCHPO | -
r_3056No2: LPE phospholipase B (18:0), cell envelope (No2) | 2.05e-05 prot_P0CU03 [cytoplasm] + pmet_r_3056 [cell envelope] => H+ [cell envelope] + stearate [cell envelope] + sn-glycero-3-phosphoethanolamine [cell envelope] | several | - | PLB7_SCHPO | -
r_3056No3: LPE phospholipase B (18:0), cell envelope (No3) | 2.05e-05 prot_Q9UTH5 [cytoplasm] + pmet_r_3056 [cell envelope] => H+ [cell envelope] + stearate [cell envelope] + sn-glycero-3-phosphoethanolamine [cell envelope] | several | - | PLB6_SCHPO | -
r_3056No4: LPE phospholipase B (18:0), cell envelope (No4) | 2.05e-05 prot_P78854 [cytoplasm] + pmet_r_3056 [cell envelope] => H+ [cell envelope] + stearate [cell envelope] + sn-glycero-3-phosphoethanolamine [cell envelope] | several | - | PLB7_SCHPO | -
r_3056No5: LPE phospholipase B (18:0), cell envelope (No5) | 2.05e-05 prot_Q9Y7N6 [cytoplasm] + pmet_r_3056 [cell envelope] => H+ [cell envelope] + stearate [cell envelope] + sn-glycero-3-phosphoethanolamine [cell envelope] | several | - | PLB1_SCHPO | -
r_3048No2: PE phospholipase B (1-18:0, 2-16:1), cell envelope (No2) | 2.05e-05 prot_P0CU03 [cytoplasm] + pmet_r_3048 [cell envelope] => H+ [cell envelope] + palmitoleate [cell envelope] + 1-acylglycerophosphoethanolamine (18:0) [cell envelope] | several | - | PLB7_SCHPO | -
r_3048No3: PE phospholipase B (1-18:0, 2-16:1), cell envelope (No3) | 2.05e-05 prot_Q9UTH5 [cytoplasm] + pmet_r_3048 [cell envelope] => H+ [cell envelope] + palmitoleate [cell envelope] + 1-acylglycerophosphoethanolamine (18:0) [cell envelope] | several | - | PLB6_SCHPO | -
r_3048No4: PE phospholipase B (1-18:0, 2-16:1), cell envelope (No4) | 2.05e-05 prot_P78854 [cytoplasm] + pmet_r_3048 [cell envelope] => H+ [cell envelope] + palmitoleate [cell envelope] + 1-acylglycerophosphoethanolamine (18:0) [cell envelope] | several | - | PLB7_SCHPO | -
r_3048No5: PE phospholipase B (1-18:0, 2-16:1), cell envelope (No5) | 2.05e-05 prot_Q9Y7N6 [cytoplasm] + pmet_r_3048 [cell envelope] => H+ [cell envelope] + palmitoleate [cell envelope] + 1-acylglycerophosphoethanolamine (18:0) [cell envelope] | several | - | PLB1_SCHPO | -
arm_r_3049: PE phospholipase B (1-18:1, 2-16:1), cell envelope (arm) | H2O + phosphatidylethanolamine (1-18:1, 2-16:1) => pmet_r_3049 | cell envelope | - | PLB2_SCHPO or PLB7_SCHPO or PLB6_SCHPO or PLB7_SCHPO or PLB1_SCHPO or PLB5_SCHPO | -
r_3049No1: PE phospholipase B (1-18:1, 2-16:1), cell envelope (No1) | 2.05e-05 prot_O13857 [cytoplasm] + pmet_r_3049 [cell envelope] => H+ [cell envelope] + palmitoleate [cell envelope] + 1-acylglycerophosphoethanolamine (18:1) [cell envelope] | several | - | PLB2_SCHPO | -
arm_r_3057: LPE phospholipase B (18:1), cell envelope (arm) | H2O + 1-acylglycerophosphoethanolamine (18:1) => pmet_r_3057 | cell envelope | - | PLB2_SCHPO or PLB7_SCHPO or PLB6_SCHPO or PLB7_SCHPO or PLB1_SCHPO or PLB5_SCHPO | -
r_3057No1: LPE phospholipase B (18:1), cell envelope (No1) | 2.05e-05 prot_O13857 [cytoplasm] + pmet_r_3057 [cell envelope] => H+ [cell envelope] + oleate [cell envelope] + sn-glycero-3-phosphoethanolamine [cell envelope] | several | - | PLB2_SCHPO | -
r_3057No2: LPE phospholipase B (18:1), cell envelope (No2) | 2.05e-05 prot_P0CU03 [cytoplasm] + pmet_r_3057 [cell envelope] => H+ [cell envelope] + oleate [cell envelope] + sn-glycero-3-phosphoethanolamine [cell envelope] | several | - | PLB7_SCHPO | -
r_3057No3: LPE phospholipase B (18:1), cell envelope (No3) | 2.05e-05 prot_Q9UTH5 [cytoplasm] + pmet_r_3057 [cell envelope] => H+ [cell envelope] + oleate [cell envelope] + sn-glycero-3-phosphoethanolamine [cell envelope] | several | - | PLB6_SCHPO | -
r_3057No4: LPE phospholipase B (18:1), cell envelope (No4) | 2.05e-05 prot_P78854 [cytoplasm] + pmet_r_3057 [cell envelope] => H+ [cell envelope] + oleate [cell envelope] + sn-glycero-3-phosphoethanolamine [cell envelope] | several | - | PLB7_SCHPO | -
r_3057No5: LPE phospholipase B (18:1), cell envelope (No5) | 2.05e-05 prot_Q9Y7N6 [cytoplasm] + pmet_r_3057 [cell envelope] => H+ [cell envelope] + oleate [cell envelope] + sn-glycero-3-phosphoethanolamine [cell envelope] | several | - | PLB1_SCHPO | -
r_3049No2: PE phospholipase B (1-18:1, 2-16:1), cell envelope (No2) | 2.05e-05 prot_P0CU03 [cytoplasm] + pmet_r_3049 [cell envelope] => H+ [cell envelope] + palmitoleate [cell envelope] + 1-acylglycerophosphoethanolamine (18:1) [cell envelope] | several | - | PLB7_SCHPO | -
r_3049No3: PE phospholipase B (1-18:1, 2-16:1), cell envelope (No3) | 2.05e-05 prot_Q9UTH5 [cytoplasm] + pmet_r_3049 [cell envelope] => H+ [cell envelope] + palmitoleate [cell envelope] + 1-acylglycerophosphoethanolamine (18:1) [cell envelope] | several | - | PLB6_SCHPO | -
r_3049No4: PE phospholipase B (1-18:1, 2-16:1), cell envelope (No4) | 2.05e-05 prot_P78854 [cytoplasm] + pmet_r_3049 [cell envelope] => H+ [cell envelope] + palmitoleate [cell envelope] + 1-acylglycerophosphoethanolamine (18:1) [cell envelope] | several | - | PLB7_SCHPO | -
r_3049No5: PE phospholipase B (1-18:1, 2-16:1), cell envelope (No5) | 2.05e-05 prot_Q9Y7N6 [cytoplasm] + pmet_r_3049 [cell envelope] => H+ [cell envelope] + palmitoleate [cell envelope] + 1-acylglycerophosphoethanolamine (18:1) [cell envelope] | several | - | PLB1_SCHPO | -
arm_r_3050: PE phospholipase B (1-16:0, 2-18:1), cell envelope (arm) | H2O + phosphatidylethanolamine (1-16:0, 2-18:1) => pmet_r_3050 | cell envelope | - | PLB2_SCHPO or PLB7_SCHPO or PLB6_SCHPO or PLB7_SCHPO or PLB1_SCHPO or PLB5_SCHPO | -
r_3050No1: PE phospholipase B (1-16:0, 2-18:1), cell envelope (No1) | 2.05e-05 prot_O13857 [cytoplasm] + pmet_r_3050 [cell envelope] => H+ [cell envelope] + oleate [cell envelope] + 1-acylglycerophosphoethanolamine (16:0) [cell envelope] | several | - | PLB2_SCHPO | -
r_3050No2: PE phospholipase B (1-16:0, 2-18:1), cell envelope (No2) | 2.05e-05 prot_P0CU03 [cytoplasm] + pmet_r_3050 [cell envelope] => H+ [cell envelope] + oleate [cell envelope] + 1-acylglycerophosphoethanolamine (16:0) [cell envelope] | several | - | PLB7_SCHPO | -
r_3050No3: PE phospholipase B (1-16:0, 2-18:1), cell envelope (No3) | 2.05e-05 prot_Q9UTH5 [cytoplasm] + pmet_r_3050 [cell envelope] => H+ [cell envelope] + oleate [cell envelope] + 1-acylglycerophosphoethanolamine (16:0) [cell envelope] | several | - | PLB6_SCHPO | -
r_3050No4: PE phospholipase B (1-16:0, 2-18:1), cell envelope (No4) | 2.05e-05 prot_P78854 [cytoplasm] + pmet_r_3050 [cell envelope] => H+ [cell envelope] + oleate [cell envelope] + 1-acylglycerophosphoethanolamine (16:0) [cell envelope] | several | - | PLB7_SCHPO | -
r_3050No5: PE phospholipase B (1-16:0, 2-18:1), cell envelope (No5) | 2.05e-05 prot_Q9Y7N6 [cytoplasm] + pmet_r_3050 [cell envelope] => H+ [cell envelope] + oleate [cell envelope] + 1-acylglycerophosphoethanolamine (16:0) [cell envelope] | several | - | PLB1_SCHPO | -
arm_r_3051: PE phospholipase B (1-16:1, 2-18:1), cell envelope (arm) | H2O + phosphatidylethanolamine (1-16:1, 2-18:1) => pmet_r_3051 | cell envelope | - | PLB2_SCHPO or PLB7_SCHPO or PLB6_SCHPO or PLB7_SCHPO or PLB1_SCHPO or PLB5_SCHPO | -
r_3051No1: PE phospholipase B (1-16:1, 2-18:1), cell envelope (No1) | 2.05e-05 prot_O13857 [cytoplasm] + pmet_r_3051 [cell envelope] => H+ [cell envelope] + oleate [cell envelope] + 1-acylglycerophosphoethanolamine (16:1) [cell envelope] | several | - | PLB2_SCHPO | -
r_3051No2: PE phospholipase B (1-16:1, 2-18:1), cell envelope (No2) | 2.05e-05 prot_P0CU03 [cytoplasm] + pmet_r_3051 [cell envelope] => H+ [cell envelope] + oleate [cell envelope] + 1-acylglycerophosphoethanolamine (16:1) [cell envelope] | several | - | PLB7_SCHPO | -
r_3051No3: PE phospholipase B (1-16:1, 2-18:1), cell envelope (No3) | 2.05e-05 prot_Q9UTH5 [cytoplasm] + pmet_r_3051 [cell envelope] => H+ [cell envelope] + oleate [cell envelope] + 1-acylglycerophosphoethanolamine (16:1) [cell envelope] | several | - | PLB6_SCHPO | -